# Zeatin biosynthesis - Olea europaea var. sylvestris (wild olive)
KEGG pathway oeu00908
Organism: Olea europaea var. sylvestris (wild olive) (Eukaryotes > Plants > Eudicots > Olive family)
Projected from a reference pathway through KEGG orthologs, so not all of it need apply to this organism.
Class: Metabolism > Metabolism of terpenoids and polyketides

Zeatin is a member of the cytokinin family, a class of phytohormones involved in various processes of growth and development in plants. Most abundant cytokinins are adenine-type, where the N6 position of adenine is substituted with an isoprenoid, such as in zeatin, or an aromatic side chain, such as in kinetin. Zeatin can be synthesized in two different pathways: the tRNA pathway and the AMP pathway. In the tRNA pathway zeatin is a recycled product of isopentenylated tRNAs. In the AMP pathway zeatin is synthesized from an isopentenyl donor, dimethylallyl diphosphate (DMAPP), and AMP, ADP, or ATP by isopentenyltransferases. After synthesis cytokinins can be glucosylated.

## Reactions
- Dimethylallyl diphosphate + tRNA => tRNA containing 6-isopentenyladenosine. Dimethylallyl diphosphate + tRNA adenine <=> Diphosphate + tRNA containing 6-isopentenyladenosine (R01122, EC 2.5.1.75). Catalysed by tRNA dimethylallyltransferase: 111391316, 111368885.
- UDP-glucose + cis-Zeatin => O-beta-D-Glucopyranosyl-cis-zeatin + UDP. UDP-glucose + cis-Zeatin <=> UDP + O-beta-D-Glucopyranosyl-cis-zeatin (R07260, EC 2.4.1.215). Catalysed by cis-zeatin O-glucosyltransferase: 111406515, 111365957, 111365958, 111365959, 111377984, 111377985, 111377986, 111377987, 111378000, 111375019, 111375020.
- Dimethylallyl diphosphate + AMP => N6-(delta2-Isopentenyl)-adenosine 5'-monophosphate. Dimethylallyl diphosphate + AMP <=> Diphosphate + N6-(delta2-Isopentenyl)-adenosine 5'-monophosphate (R04038, EC 2.5.1.27). Catalysed by adenylate dimethylallyltransferase (cytokinin synthase): 111388565, 111376556, 111369877, 111375647, 111396297, 111369488, 111381363, 111410989, 111393432.
- N6-(delta2-Isopentenyl)-adenosine 5'-monophosphate => trans-Zeatin riboside monophosphate. N6-(delta2-Isopentenyl)-adenosine 5'-monophosphate + [Reduced NADPH---hemoprotein reductase] + Oxygen <=> trans-Zeatin riboside monophosphate + [Oxidized NADPH---hemoprotein reductase] + H2O (R08055). Catalysed by cytokinin trans-hydroxylase: 111382823, 111376931.
- Dihydrozeatin + UDP-glucose => UDP + Dihydrozeatin-O-glucoside. Dihydrozeatin + UDP-glucose <=> Dihydrozeatin-O-glucoside + UDP (R08076, EC 2.4.1.-). Catalysed by UDP-glucosyltransferase 73C: 111386133, 111386144, 111369463, 111369464, 111369465, 111404862, 111412968, 111412976, 111381063.
- N6-(Delta2-Isopentenyl)-adenine => 3-Methyl-2-butenal + Adenine. N6-(Delta2-Isopentenyl)-adenine + H2O + Acceptor <=> Adenine + 3-Methyl-2-butenal + Reduced acceptor (R05708, EC 1.5.99.12). Catalysed by cytokinin dehydrogenase: 111390813, 111390818, 111388513, 111390817, 111386059, 111386064, 111403866, 111384629, 111408921, 111370301, 111397162, 111410497, 111381252, 111397578, 111399653.
- Dimethylallyl diphosphate + ATP => Isopentenyladenosine-5'-triphosphate. Dimethylallyl diphosphate + ATP <=> Isopentenyladenosine-5'-triphosphate + Diphosphate (R08051, EC 2.5.1.112). Catalysed by adenylate dimethylallyltransferase (cytokinin synthase): 111388565, 111376556, 111369877, 111375647, 111396297, 111369488, 111381363, 111410989, 111393432.
- Isopentenyladenosine-5'-triphosphate => trans-Zeatin riboside triphosphate. Isopentenyladenosine-5'-triphosphate + [Reduced NADPH---hemoprotein reductase] + Oxygen <=> trans-Zeatin riboside triphosphate + [Oxidized NADPH---hemoprotein reductase] + H2O (R08053). Catalysed by cytokinin trans-hydroxylase: 111382823, 111376931.
- Isopentenyladenosine-5'-diphosphate => trans-Zeatin riboside diphosphate. Isopentenyladenosine-5'-diphosphate + [Reduced NADPH---hemoprotein reductase] + Oxygen <=> trans-Zeatin riboside diphosphate + [Oxidized NADPH---hemoprotein reductase] + H2O (R08054). Catalysed by cytokinin trans-hydroxylase: 111382823, 111376931.
- Dimethylallyl diphosphate + ADP => Isopentenyladenosine-5'-diphosphate. Dimethylallyl diphosphate + ADP <=> Isopentenyladenosine-5'-diphosphate + Diphosphate (R08052, EC 2.5.1.112). Catalysed by adenylate dimethylallyltransferase (cytokinin synthase): 111388565, 111376556, 111369877, 111375647, 111396297, 111369488, 111381363, 111410989, 111393432.
